Propanoate metabolism - Yersinia intermedia
KEGG pathway yin00640
Organism: Yersinia intermedia (Prokaryotes > Bacteria > Enterobacteria > Yersinia)
The steps and any description are KEGG's general ones. This genome's genes are matched to them by orthology.
Class: Metabolism > Carbohydrate metabolism

[Reactions]
- Propenoyl-CoA <=> 3-Hydroxypropionyl-CoA. 3-Hydroxypropionyl-CoA <=> Propenoyl-CoA + H2O (R03045, EC 4.2.1.17). Catalysed by 3-hydroxyacyl-CoA dehydrogenase / enoyl-CoA hydratase / 3-hydroxybutyryl-CoA epimerase: fadJ (CH53_438); 3-hydroxyacyl-CoA dehydrogenase / enoyl-CoA hydratase / 3-hydroxybutyryl-CoA epimerase / enoyl-CoA isomerase: fadB (CH53_2071).
- 3-Oxopropanoate => Acetyl-CoA. 3-Oxopropanoate + CoA + NAD+ <=> Acetyl-CoA + CO2 + NADH + H+ (R00705, EC 1.2.1.18, 1.2.1.27). Catalysed by malonate-semialdehyde dehydrogenase (acetylating) / methylmalonate-semialdehyde dehydrogenase: mmsA (CH53_1598).
- 3-Oxopropanoate => Acetyl-CoA. 3-Oxopropanoate + CoA + NADP+ <=> Acetyl-CoA + CO2 + NADPH + H+ (R00706, EC 1.2.1.18). Catalysed by malonate-semialdehyde dehydrogenase (acetylating) / methylmalonate-semialdehyde dehydrogenase: mmsA.
- (R)-Methylmalonyl-CoA <=> Succinyl-CoA (R00833, EC 5.4.99.2). Catalysed by methylmalonyl-CoA mutase: CH53_4252.
- (Z)-But-2-ene-1,2,3-tricarboxylate <=> (2S,3R)-3-Hydroxybutane-1,2,3-tricarboxylate. (2S,3R)-3-Hydroxybutane-1,2,3-tricarboxylate <=> (Z)-But-2-ene-1,2,3-tricarboxylate + H2O (R04425, EC 4.2.1.99). Catalysed by aconitate hydratase 2 / 2-methylisocitrate dehydratase: acnB (CH53_990).
- Propanoyl-CoA <=> Propionyladenylate. Propionyladenylate + CoA <=> AMP + Propanoyl-CoA (R00926, EC 6.2.1.1). Catalysed by acetyl-CoA synthetase: acs (CH53_1439).
- Propionyladenylate <=> Propanoate. ATP + Propanoate <=> Diphosphate + Propionyladenylate (R01354, EC 6.2.1.1). Catalysed by acetyl-CoA synthetase: acs.
- Propanoyl phosphate <=> Propanoyl-CoA. Propanoyl-CoA + Orthophosphate <=> Propanoyl phosphate + CoA (R00921, EC 2.3.1.222, 2.3.1.8). Catalysed by phosphate acetyltransferase: pta (CH53_392); phosphate propanoyltransferase: CH53_3360.
- Propanoyl-CoA => Succinyl-CoA. Propanoyl-CoA + Succinate <=> Succinyl-CoA + Propanoate (R11773, EC 2.8.3.27). Catalysed by propionyl-CoA:succinyl-CoA transferase: CH53_4256.
- 2-Oxobutanoate <=> Propanoyl-CoA. 2-Oxobutanoate + CoA <=> Propanoyl-CoA + Formate (R06987, EC 2.3.1.54). Catalysed by formate C-acetyltransferase: pflB (CH53_1390), pflB (CH53_161).
- Enzyme N6-(dihydrolipoyl)lysine => Enzyme N6-(lipoyl)lysine. Enzyme N6-(dihydrolipoyl)lysine + NAD+ <=> Enzyme N6-(lipoyl)lysine + NADH + H+ (R07618, EC 1.8.1.4). Catalysed by dihydrolipoyl dehydrogenase: CH53_1926, lpdA (CH53_993).
- Propanoate <=> Propanoyl phosphate. ATP + Propanoate <=> ADP + Propanoyl phosphate (R01353, EC 2.7.2.1, 2.7.2.15). Catalysed by acetate kinase: ackA (CH53_391); propionate kinase: ackA (CH53_1391); propionate kinase: ackA (CH53_3350).
- Propenoyl-CoA => Propanoyl-CoA. Propanoyl-CoA + NADP+ <=> Propenoyl-CoA + NADPH + H+ (R00919, EC 1.3.1.-). Catalysed by acrylyl-CoA reductase (NADPH): CH53_2198.
- Acetyl-CoA => Malonyl-CoA. ATP + Acetyl-CoA + HCO3- <=> ADP + Orthophosphate + Malonyl-CoA (R00742, EC 6.4.1.2). Catalysed by acetyl-CoA carboxylase, biotin carboxylase subunit: accC (CH53_2193); acetyl-CoA carboxylase carboxyl transferase subunit alpha: accA (CH53_2736); acetyl-CoA carboxylase carboxyl transferase subunit beta: accD (CH53_410); acetyl-CoA carboxylase biotin carboxyl carrier protein: accB (CH53_2194).
- (S)-Methylmalonyl-CoA => Propanoyl-CoA. (S)-Methylmalonyl-CoA <=> Propanoyl-CoA + CO2 (R00923, EC 4.1.1.-). Catalysed by methylmalonyl-CoA decarboxylase: CH53_4254.
- (S)-Methylmalonate semialdehyde => Propanoyl-CoA. (S)-Methylmalonate semialdehyde + CoA + NAD+ <=> Propanoyl-CoA + CO2 + NADH + H+ (R00935, EC 1.2.1.27). Catalysed by malonate-semialdehyde dehydrogenase (acetylating) / methylmalonate-semialdehyde dehydrogenase: mmsA.
- Succinate <=> Succinyl-CoA. ATP + Succinate + CoA <=> ADP + Orthophosphate + Succinyl-CoA (R00405, EC 6.2.1.5). Catalysed by succinyl-CoA synthetase alpha subunit: sucD (CH53_3145); succinyl-CoA synthetase beta subunit: sucC (CH53_3144).
- Glycerone phosphate => Methylglyoxal. Glycerone phosphate <=> Methylglyoxal + Orthophosphate (R01016, EC 4.2.3.3). Catalysed by methylglyoxal synthase: mgsA (CH53_109).
- Methylglyoxal => Hydroxyacetone. Methylglyoxal + NADPH + H+ <=> Hydroxyacetone + NADP+ (R02528, EC 1.1.1.-). Catalysed by NADP-dependent alcohol dehydrogenase: yqhD (CH53_2368).
- Hydroxyacetone => Propane-1,2-diol. Propane-1,2-diol + NAD+ <=> Hydroxyacetone + NADH + H+ (R10717, EC 1.1.1.6). Catalysed by glycerol dehydrogenase: dhaD (CH53_1151).
- Propane-1,2-diol <=> (S)-Lactaldehyde. Propane-1,2-diol + NAD+ <=> (S)-Lactaldehyde + NADH + H+ (R02257, EC 1.1.1.77). Catalysed by lactaldehyde reductase: fucO (CH53_840).
- (S)-Lactaldehyde <=> Methylglyoxal. (S)-Lactaldehyde + NAD+ <=> Methylglyoxal + NADH + H+ (R10715, EC 1.1.1.6). Catalysed by glycerol dehydrogenase: dhaD.
- Propane-1,2-diol => Propanal. Propane-1,2-diol <=> Propanal + H2O (R02376, EC 4.2.1.28). Catalysed by propanediol dehydratase large subunit: pduC (CH53_3367); propanediol dehydratase medium subunit: pduD (CH53_3366); propanediol dehydratase small subunit: pduE (CH53_3365).
- Propanal => Propane-1-ol. Propane-1-ol + NAD+ <=> Propanal + NADH + H+ (R02377, EC 1.1.1.202). Catalysed by 1-propanol dehydrogenase: CH53_3355.
- Propanal => Propanoyl-CoA. Propanal + NAD+ + CoA <=> Propanoyl-CoA + NADH + H+ (R09097, EC 1.2.1.87). Catalysed by propionaldehyde dehydrogenase: CH53_3356.
